Organism: Calamus simplicifolius
Source: MapMan bin assignment (PLAZA 5.0)

Ornithine decarboxylase (4):
CALSI_Maker00001123, CALSI_Maker00039740, CALSI_Maker00019786, CALSI_Maker00039711

MapMan bin: Polyamine metabolism > putrescine biosynthesis > cytosolic pathway
Identifier: 8.1.2
Parent bin: Polyamine metabolism > putrescine biosynthesis
Child terms with annotated genes: Polyamine metabolism > putrescine biosynthesis > cytosolic pathway > ornithine decarboxylase (4)
